Lipoprotein biosynthesis (signal peptide cleavage) in Pseudoroseicyclus tamaricis

Class: Protein modification. Proteins placed by automatic annotation (unreviewed entries).

Other members. Genes: lspA (GZA08_17075, A0A6B2JM74)
